# Oocyte meiosis - Lonchura striata (white-rumped munia)
KEGG pathway lsr04114
Organism: Lonchura striata (white-rumped munia) (Eukaryotes > Animals > Birds > Passeriformes)
Derived from the reference map by orthology, which does not show that the pathway is active here.
Class: Cellular Processes > Cell growth and death

During meiosis, a single round of DNA replication is followed by two rounds of chromosome segregation, called meiosis I and meiosis II. At meiosis I, homologous chromosomes recombine and then segregate to opposite poles, while the sister chromatids segregate from each other at meoisis II. In vertebrates, immature oocytes are arrested at the PI (prophase of meiosis I). The resumption of meiosis is stimulated by progesterone, which carries the oocyte through two consecutive M-phases (MI and MII) to a second arrest at MII. The key activity driving meiotic progression is the MPF (maturation-promoting factor), a heterodimer of CDC2 (cell division cycle 2 kinase) and cyclin B. In PI-arrested oocytes, MPF is initially inactive and is activated by the dual-specificity CDC25C phosphatase as the result of new synthesis of Mos induced by progesterone. MPF activation mediates the transition from the PI arrest to MI. The subsequent decrease in MPF levels, required to exit from MI into interkinesis, is induced by a negative feedback loop, where CDC2 brings about the activation of the APC (anaphase-promoting complex), which mediates destruction of cyclin B. Re-activation of MPF for MII requires re-accumulation of high levels of cyclin B as well as the inactivation of the APC by newly synthesized Emi2 and other components of the CSF (cytostatic factor), such as cyclin E or high levels of Mos. CSF antagonizes the ubiquitin ligase activity of the APC, preventing cyclin B destruction and meiotic exit until fertilization occurs. Fertilization triggers a transient increase in cytosolic free Ca2+, which leads to CSF inactivation and cyclin B destruction through the APC. Then eggs are released from MII into the first embryonic cell cycle.

Interactions and regulation (reference wiring, genes placed by orthology)
- Key: -> activation, -| inhibition, => induced expression, =| repressed expression, --- binding, -+- dissociation, ..> indirect effect, -/- lost interaction, ... state change.
- INS -> IGF1R
- IGF1 -> IGF1R
- Progesterone is linked to PGR, AR and AURKA (relation type not given)
- AURKA -> CPEB4 group (CPEB4, CPEB3, CPEB1, CPEB2) (phosphorylation)
- PLK1 -> CPEB4 group (phosphorylation)
- MOS -> MAP2K1 (phosphorylation)
- MAP2K1 -> MAPK1 (phosphorylation)
- MAPK1 -> RPS6KA1 group (RPS6KA1, RPS6KA6, RPS6KA2, RPS6KA3) (phosphorylation)
- RPS6KA1 group -> BUB1 (phosphorylation)
- BUB1 -> MAD2L1/MAD1L1/MAD2L2
- BUB1 ..> SGO1
- MAD2L1/MAD1L1/MAD2L2 -| ANAPC1 group (ANAPC1, ANAPC2, CDC27, ANAPC4, ANAPC5, CDC16, ANAPC7, CDC23, ANAPC10, ANAPC11, CDC26, ANAPC13, ANAPC15, ANAPC16) (phosphorylation)
- SGO1 --- the complex of PPP2R5D group (PPP2R5D, PPP2R5A, PPP2R5C, PPP2R5E) + PPP2R1A group (PPP2R1A, PPP2CB, PPP2CA, 110483036 [PPP2R1])
- CALM1 group (CALM1, CALML4, CALM2, 110470958 [CALM]) -> PPP3CA group (PPP3CA, PPP3CC, PPP3CB, PPP3R1, 110482717 [PPP3C]); CAMK2D group (CAMK2D, CAMK2B, CAMK2G, CAMK2A)
- PPP3CA group -> the complex of ANAPC1 group + CDC20 (dephosphorylation)
- the complex of ANAPC1 group + CDC20 -| PTTG1 (ubiquitination)
- CAMK2D group -| FBXO43 (phosphorylation)
- FBXO43 -| CDC20
- the complex of RBX1/CUL1/SKP1 + BTRC/FBXW11 -| FBXO5
- FBXO5 -| CDC20
- the complex of RBX1/CUL1/SKP1 + BTRC/FBXW11 -| FBXO43
- the complex of CCNE1/CCNE2 + CDK2 -| ANAPC1 group (phosphorylation)
- PPP2R1A group -> FBXO43 (dephosphorylation)
- PLK1 -| FBXO43 (phosphorylation)
- the complex of RBX1/CUL1/SKP1 + BTRC/FBXW11 -| FBXO43
- the complex of ANAPC1 group + CDC20 -| CCNB2 (ubiquitination)
- the complex of CDK1 + CCNB2 -> SLK; CPEB4 group (phosphorylation)
- SLK -> PLK1 (phosphorylation)
- the complex of ANAPC1 group + CDC20 -| CCNB2; PTTG1 (ubiquitination)
- CDK1 -| FBXO43 (phosphorylation)

Genes
- INS (110468670): insulin [K04526]
- IGF1 (110473651): insulin-like growth factor I isoform X1 [K05459]
- IGF1R (110482986): insulin-like growth factor 1 receptor isoform X1 [K05087; EC 2.7.10.1]
- PGR (110470049): progesterone receptor isoform X1 [K08556]
- AR (110480477): androgen receptor [K08557]
- ADCY1 (110477391): adenylate cyclase type 1 [K08041; EC 4.6.1.1]
- ADCY2 (110479527): adenylate cyclase type 2 [K08042; EC 4.6.1.1]
- ADCY5 (110468293): adenylate cyclase type 5 [K08045; EC 4.6.1.1]
- ADCY6 (110480398): adenylate cyclase type 6 [K08046; EC 4.6.1.1]
- ADCY7 (110473537): adenylate cyclase type 7 [K08047; EC 4.6.1.1]
- ADCY8 (110476995): adenylate cyclase type 8 isoform X1 [K08048; EC 4.6.1.1]
- ADCY9 (110476108): adenylate cyclase type 9 isoform X1 [K08049; EC 4.6.1.1]
- PRKACB (110468859): cAMP-dependent protein kinase catalytic subunit beta isoform X1 [K04345; EC 2.7.11.11]
- AURKA (110472382): aurora kinase A [K11481; EC 2.7.11.1]
- CPEB4 (110471457): cytoplasmic polyadenylation element-binding protein 4 isoform X1 [K02602]
- CPEB3 (110473707): cytoplasmic polyadenylation element-binding protein 3 isoform X1 [K02602]
- CPEB1 (110483923): cytoplasmic polyadenylation element-binding protein 1 isoform X1 [K02602]
- CPEB2 (110484056): cytoplasmic polyadenylation element-binding protein 2 isoform X1 [K02602]
- MOS (110484790): proto-oncogene serine/threonine-protein kinase mos [K04367; EC 2.7.11.1]
- MAP2K1 (110482957): dual specificity mitogen-activated protein kinase kinase 1 [K04368; EC 2.7.12.2]
- MAPK1 (110481332): mitogen-activated protein kinase 1 [K04371; EC 2.7.11.24]
- RPS6KA1 (110472861): ribosomal protein S6 kinase alpha-1 [K04373; EC 2.7.11.1]
- RPS6KA6 (110477804): ribosomal protein S6 kinase alpha-6 isoform X1 [K04373; EC 2.7.11.1]
- RPS6KA2 (110477934): ribosomal protein S6 kinase alpha-2 isoform X2 [K04373; EC 2.7.11.1]
- RPS6KA3 (110483266): ribosomal protein S6 kinase alpha-3 isoform X1 [K04373; EC 2.7.11.1]
- YWHAQ (110467956): 14-3-3 protein theta [K16197]
- YWHAB (110469283): 14-3-3 protein beta/alpha [K16197]
- YWHAZ (110470076): 14-3-3 protein zeta/delta [K16197]
- YWHAE (110482070): 14-3-3 protein epsilon isoform X1 [K06630]
- YWHAH (110481367): 14-3-3 protein eta [K16198]
- YWHAG (110482063): 14-3-3 protein gamma [K16198]
- 110472835: speedy protein A [K08694]
- SPDYA (110475804): speedy protein A [K08694]
- CDK1 (110473337): cyclin-dependent kinase 1 [K02087; EC 2.7.11.22, 2.7.11.23]
- CDK2 (110482124): cyclin-dependent kinase 2 [K02206; EC 2.7.11.22]
- MAPK13 (110473464): mitogen-activated protein kinase 13 [K04441; EC 2.7.11.24]
- MAPK14 (110473465): mitogen-activated protein kinase 14 isoform X1 [K04441; EC 2.7.11.24]
- MAPK11 (110484504): mitogen-activated protein kinase 11 [K04441; EC 2.7.11.24]
- MAPK12 (110484512): mitogen-activated protein kinase 12 isoform X1 [K04441; EC 2.7.11.24]
- PPP1CC (110478165): serine/threonine-protein phosphatase PP1-gamma catalytic subunit [K06269; EC 3.1.3.16]
- PPP1CB (110482805): serine/threonine-protein phosphatase PP1-beta catalytic subunit [K06269; EC 3.1.3.16]
- PPP1CA (110485072): serine/threonine-protein phosphatase PP1-alpha catalytic subunit [K06269; EC 3.1.3.16]
- SLK (110473631): STE20-like serine/threonine-protein kinase isoform X1 [K08836; EC 2.7.11.1]
- PLK1 (110479539): serine/threonine-protein kinase PLK1 [K06631; EC 2.7.11.21]
- CCNB2 (110471415): G2/mitotic-specific cyclin-B2 [K21770]
- RBX1 (110483089): E3 ubiquitin-protein ligase RBX1 [K03868; EC 2.3.2.32]
- CUL1 (110479185): cullin-1 [K03347]
- SKP1 (110481076): S-phase kinase-associated protein 1 [K03094]
- BTRC (110473660): F-box/WD repeat-containing protein 1A isoform X1 [K03362]
- FBXW11 (110478308): F-box/WD repeat-containing protein 11 isoform X1 [K03362]
- FBXO5 (116183476): F-box only protein 5 [K10292]
- ANAPC1 (110474327): anaphase-promoting complex subunit 1 [K03348]
- ANAPC2 (110480000): anaphase-promoting complex subunit 2 [K03349]
- CDC27 (110474820): cell division cycle protein 27 homolog isoform X1 [K03350]
- ANAPC4 (110484033): anaphase-promoting complex subunit 4 isoform X1 [K03351]
- ANAPC5 (110471759): anaphase-promoting complex subunit 5 [K03352]
- CDC16 (110478742): cell division cycle protein 16 homolog isoform X1 [K03353]
- ANAPC7 (110471798): anaphase-promoting complex subunit 7 [K03354]
- CDC23 (110477358): cell division cycle protein 23 homolog [K03355]
- ANAPC10 (110480930): anaphase-promoting complex subunit 10 [K03357]
- ANAPC11 (110472488): anaphase-promoting complex subunit 11 isoform X1 [K03358]
- CDC26 (110472227): anaphase-promoting complex subunit CDC26 [K03359]
- ANAPC13 (110474081): anaphase-promoting complex subunit 13 [K12456]
- ANAPC15 (110473114): anaphase-promoting complex subunit 15 [K25228]
- ANAPC16 (110477777): anaphase-promoting complex subunit 16 isoform X2 [K25229]
- CDC20 (110469275): cell division cycle protein 20 homolog [K03363]
- FBXO43 (110470086): F-box only protein 43 [K10318]
- PTTG1 (110481085): securin [K06635]
- SMC1B (110470393): structural maintenance of chromosomes protein 1B [K06636]
- SMC3 (110468264): structural maintenance of chromosomes protein 3 [K06669]
- BUB1 (110474317): LOW QUALITY PROTEIN: mitotic checkpoint serine/threonine-protein kinase BUB1 [K02178; EC 2.7.11.1]
- MAD2L1 (110484346): mitotic spindle assembly checkpoint protein MAD2A [K02537]
- MAD2L2 (110479727): mitotic spindle assembly checkpoint protein MAD2B [K13728]
- MAD1L1 (110475492): mitotic spindle assembly checkpoint protein MAD1 isoform X1 [K06679]
- CCNE1 (110476268): G1/S-specific cyclin-E1 [K06626]
- CCNE2 (110477449): G1/S-specific cyclin-E2 [K06626]
- SGO1 (110474605): shugoshin 1 [K11580]
- PPP2R5D (110472805): serine/threonine-protein phosphatase 2A 56 kDa regulatory subunit delta isoform isoform X1 [K11584]
- PPP2R5A (110479964): serine/threonine-protein phosphatase 2A 56 kDa regulatory subunit alpha isoform [K11584]
- PPP2R5C (110481186): serine/threonine-protein phosphatase 2A 56 kDa regulatory subunit gamma isoform isoform X1 [K11584]
- PPP2R5E (110484110): serine/threonine-protein phosphatase 2A 56 kDa regulatory subunit epsilon isoform [K11584]
- PPP2R1A (110481563): serine/threonine-protein phosphatase 2A 65 kDa regulatory subunit A alpha isoform [K03456]
- 110483036: serine/threonine-protein phosphatase 2A 65 kDa regulatory subunit A alpha isoform [K03456]
- PPP2CB (110471193): serine/threonine-protein phosphatase 2A catalytic subunit beta isoform [K04382; EC 3.1.3.16]
- PPP2CA (110481080): serine/threonine-protein phosphatase 2A catalytic subunit alpha isoform [K04382; EC 3.1.3.16]
- PLCZ1 (110472993): 1-phosphatidylinositol 4,5-bisphosphate phosphodiesterase zeta-1 [K05861; EC 3.1.4.11]
- ITPR1 (110469846): inositol 1,4,5-trisphosphate-gated calcium channel ITPR1 isoform X1 [K04958]
- ITPR2 (110474888): inositol 1,4,5-trisphosphate-gated calcium channel ITPR2 isoform X1 [K04959]
- ITPR3 (110477170): inositol 1,4,5-trisphosphate-gated calcium channel ITPR3 [K04960]
- 110470958: calmodulin, striated muscle [K02183]
- CALM1 (110471359): calmodulin-1 isoform X1 [K02183]
- CALML4 (110480142): calmodulin-like protein 4 [K02183]
- CALM2 (110482822): calmodulin-2 [K02183]
- PPP3CA (110471147): protein phosphatase 3 catalytic subunit alpha isoform X1 [K04348; EC 3.1.3.16]
- PPP3CC (110479420): LOW QUALITY PROTEIN: serine/threonine-protein phosphatase 2B catalytic subunit gamma isoform [K04348; EC 3.1.3.16]
- PPP3CB (110480589): serine/threonine-protein phosphatase 2B catalytic subunit beta isoform isoform X1 [K04348; EC 3.1.3.16]
- 110482717: serine/threonine-protein phosphatase 2B catalytic subunit gamma isoform [K04348; EC 3.1.3.16]
- PPP3R1 (110484892): calcineurin subunit B type 1 [K06268]
- CAMK2D (110471178): calcium/calmodulin-dependent protein kinase type II subunit delta isoform X1 [K04515; EC 2.7.11.17]
- CAMK2B (110478273): calcium/calmodulin-dependent protein kinase type II subunit beta [K04515; EC 2.7.11.17]
- CAMK2G (110480733): calcium/calmodulin-dependent protein kinase type II subunit gamma isoform X2 [K04515; EC 2.7.11.17]
- CAMK2A (110482768): calcium/calmodulin-dependent protein kinase type II subunit alpha [K04515; EC 2.7.11.17]
